# Multi-process regulation > Programmed Cell Death (PCD) system > vacuole-mediated cell death > metacaspase-like regulator (MCP1)

Organism: Aegilops tauschii
Source: MapMan bin assignment (PLAZA 5.0)

Genes assigned to this bin (8):
- AET3Gv20252900
- AET3Gv20972300
- AET4Gv20864000
- AET4Gv20147600
- AET4Gv20862300
- AET5Gv20248000
- AET1Gv21022400
- AET1Gv20542700

Identifier: 27.2.4.2
Parent bin: Multi-process regulation > Programmed Cell Death (PCD) system > vacuole-mediated cell death
